Protein lipoylation via endogenous pathway in Geodermatophilus nigrescens

Class: Protein modification. Proteins placed by automatic annotation (unreviewed entries).

Sub-pathway: protein N(6)-(lipoyl)lysine from octanoyl-[acyl-carrier-protein]
Step 1 of 2: lipoyl(octanoyl) transferase (EC 2.3.1.181). Genes: lipB (SAMN05444351_4212, A0A1M5QW71)
  octanoyl-[ACP] + L-lysyl-[protein] = N(6)-octanoyl-L-lysyl-[protein] + holo-[ACP] + H(+) [RHEA:17665]
Step 2 of 2: lipoyl synthase (EC 2.8.1.8). Genes: lipA (SAMN05444351_4207, A0A1M5QXL5)
  [[Fe-S] cluster scaffold protein carrying a second [4Fe-4S](2+) cluster] + N(6)-octanoyl-L-lysyl-[protein] + 2 oxidized [2Fe-2S]-[ferredoxin] + 2 S-adenosyl-L-methionine + 4 H(+) = [[Fe-S] cluster scaffold protein] + N(6)-[(R)-dihydrolipoyl]-L-lysyl-[protein] + 4 Fe(3+) + 2 hydrogen sulfide + 2 5'-deoxyadenosine + 2 L-methionine + 2 reduced [2Fe-2S]-[ferredoxin] [RHEA:16585]
